Ctsw
Organism: Rattus norvegicus (translated from human by orthology)
Evidence: text mining, prediction, high-throughput screens or automatic expansion of pathway diagrams; not curated as such by hand
Identifier: A6HZ64

Text-mined or predicted regulation:
Transcription factors without a cited paper, each regulates transcription of Ctsw: A0A8I5ZMQ8 [ENCODE-proximal]